Quorum sensing - Marinobacterium sediminicola
KEGG pathway msec02024
Organism: Marinobacterium sediminicola (Prokaryotes > Bacteria > other Gammaproteobacteria > Marinobacterium)
Projected from a reference pathway through KEGG orthologs, so not all of it need apply to this organism.
Class: Cellular Processes > Cellular community - prokaryotes

Interactions and regulation (reference wiring, genes placed by orthology)
  Key: -> activation, -| inhibition, => induced expression, =| repressed expression, --- binding, -+- dissociation, ..> indirect effect, -/- lost interaction, ... state change.
  LN244_08135 [luxS] is linked to LN244_06855 [luxP] via AI-2
  LN244_05915 [glrK] -> LN244_05905 [glrR] (phosphorylation)
  LN244_08135 [luxS] is linked to R-THMF (relation type not given)

Genes
  LN244_08135: S-ribosylhomocysteine lyase [K07173; EC 4.4.1.21]
  LN244_06855: substrate-binding domain-containing protein [K10910]
  hfq (LN244_03465): RNA chaperone Hfq [K03666]
  LN244_01345: anthranilate synthase component I family protein [K01657; EC 4.1.3.27]
  LN244_01340: aminodeoxychorismate/anthranilate synthase component II [K01658; EC 4.1.3.27]
  LN244_08810: 3-deoxy-7-phosphoheptulonate synthase [K01626; EC 2.5.1.54]
  LN244_12985: 3-deoxy-7-phosphoheptulonate synthase class II [K01626; EC 2.5.1.54]
  LN244_05915: HAMP domain-containing histidine kinase [K07711; EC 2.7.13.3]
  LN244_05905: sigma 54-interacting transcriptional regulator [K07715]
  LN244_02855: branched-chain amino acid ABC transporter substrate-binding protein [K01999]
  LN244_06620: ABC transporter substrate-binding protein [K01999]
  LN244_11385: ABC transporter substrate-binding protein [K01999]
  livH (LN244_02850): high-affinity branched-chain amino acid ABC transporter permease LivH [K01997]
  LN244_06625: branched-chain amino acid ABC transporter permease [K01997]
  LN244_11390: branched-chain amino acid ABC transporter permease [K01997]
  LN244_02845: high-affinity branched-chain amino acid ABC transporter permease LivM [K01998]
  LN244_06630: branched-chain amino acid ABC transporter permease [K01998]
  LN244_11395: branched-chain amino acid ABC transporter permease [K01998]
  livG (LN244_02840): high-affinity branched-chain amino acid ABC transporter ATP-binding protein LivG [K01995]
  LN244_06610: ABC transporter ATP-binding protein [K01995]
  LN244_11400: ABC transporter ATP-binding protein [K01995]
  LN244_02835: ABC transporter ATP-binding protein [K01996]
  LN244_06615: ABC transporter ATP-binding protein [K01996]
  LN244_11405: ABC transporter ATP-binding protein [K01996]
  LN244_07695: AMP-binding protein [K01897; EC 6.2.1.3]
  LN244_09325: AMP-binding protein [K01897; EC 6.2.1.3]
  LN244_00190: transcriptional repressor [K09823]
  ribA (LN244_01695): GTP cyclohydrolase II [K01497; EC 3.5.4.25]
  ribD (LN244_01660): bifunctional diaminohydroxyphosphoribosylaminopyrimidine deaminase/5-amino-6-(5-phosphoribosylamino)uracil reductase RibD [K11752; EC 3.5.4.26, 1.1.1.193]
  LN244_05980: DMT family transporter [K09936]
  LN244_10020: DMT family transporter [K09936]
  LN244_03100: efflux transporter outer membrane subunit [K18139]
  LN244_10230: ABC transporter substrate-binding protein [K02035]
  LN244_10225: ABC transporter permease [K02033]
  LN244_10220: ABC transporter permease [K02034]
  yidC (LN244_16385): membrane protein insertase YidC [K03217]
  secE (LN244_15350): preprotein translocase subunit SecE [K03073]
  secG (LN244_14670): preprotein translocase subunit SecG [K03075]
  secY (LN244_15185): preprotein translocase subunit SecY [K03076]
  yajC (LN244_02655): preprotein translocase subunit YajC [K03210]
  secA (LN244_05280): preprotein translocase subunit SecA [K03070; EC 7.4.2.8]
  LN244_11265: preprotein translocase subunit SecA [K03070; EC 7.4.2.8]
  ftsY (LN244_15990): signal recognition particle-docking protein FtsY [K03110]
  secB (LN244_16150): protein-export chaperone SecB [K03071]
  ffh (LN244_01905): signal recognition particle protein [K03106; EC 3.6.5.4]
